Pathway: Axon guidance - Saimiri boliviensis boliviensis (Bolivian squirrel monkey)
KEGG pathway sbq04360
Organism: Saimiri boliviensis boliviensis (Bolivian squirrel monkey) (Eukaryotes > Animals > Mammals > Primates)
Genes are placed on KEGG's reference pathway by orthology. The organism may not use every step.
Class: Organismal Systems > Development and regeneration

Interactions and regulation (reference wiring, genes placed by orthology):
NTNG1 binds LRRC4C.
NTN1 activates DCC and the complex of DCC + UNC5A group (UNC5A, UNC5B, UNC5C, UNC5D, 101029283 [UNC5]).
DCC activates PLCG1/PLCG2.
DCC activates PTK2 by phosphorylation.
DCC binds NCK1/101051752 [NCK1].
NCK1/101051752 [NCK1] binds PAK1 group (PAK1, PAK2, PAK3, PAK4, PAK7, PAK6).
PTK2 activates FYN and SRC.
SRC activates RAC1/RAC2/RAC3 and CDC42.
CDC42 activates PAK1 group and ABLIM2/ABLIM3/ABLIM1.
RAC1/RAC2/RAC3 activates PAK1 group and ABLIM2/ABLIM3/ABLIM1.
FYN activates RAC1/RAC2/RAC3 and CDC42.
FYN inhibits RHOA/RHOC/104650592 [RHOA].
RHOA/RHOC/104650592 [RHOA] activates ROCK1/ROCK2/101028677 [ROCK1].
PLCG1/PLCG2 indirectly activates Calcium cation.
Calcium cation activates PPP3CB group (PPP3CB, PPP3CA, PPP3CC, PPP3R2, PPP3R1).
PPP3CB group activates NFATC2/NFATC3/NFATC4 by dephosphorylation.
NTNG2 binds LRRC4.
RGMA activates NEO1.
NEO1 activates PTK2.
NEO1 binds ARHGEF12.
PTK2 indirectly activates RHOA/RHOC/104650592 [RHOA].
ROCK1/ROCK2/101028677 [ROCK1] activates MYL9 group (MYL9, 101040386 [MYL9], 101029210 [MYL12], 101033130 [MYL12], 101049446 [MYL12], 101053931 [MYL12]) by phosphorylation.
PTK2 activates DCC and UNC5A group by phosphorylation.
UNC5A group binds PTPN11/101033019 [PTPN11].
SRC activates DCC and UNC5A group by phosphorylation.
EFNA5 group (EFNA5, EFNA2, EFNA3, EFNA1, EFNA4) activates RASA1, FYN and EPHA1 group (EPHA1, EPHA2, EPHA4, EPHA5, EPHA6, EPHA7, EPHA8).
EPHA1 group activates ABL1, RASA1 and NGEF.
NGEF activates RHOA/RHOC/104650592 [RHOA].
NGEF inhibits RAC1/RAC2/RAC3 and CDC42.
RASA1 inhibits HRAS/KRAS/NRAS.
HRAS/KRAS/NRAS indirectly activates MAPK3/MAPK1.
ABL1 activates ENAH.
EFNB1/EFNB2/EFNB3 activates NCK2 and EPHB1 group (EPHB1, EPHB2, EPHB3, EPHB4, EPHB6).
EFNB1/EFNB2/EFNB3 binds RGS3.
RGS3 inhibits GNAI3/GNAI2/GNAI1.
NCK2 activates PTK2.
EPHB1 group activates ABL1, RASA1 and NGEF.
CXCL12 activates CXCR4.
CXCR4 activates GNAI3/GNAI2/GNAI1.
SLIT1 activates ROBO2 and ROBO1.
ROBO1 activates SRGAP2/SRGAP3/SRGAP1 and the complex of NCK2 + PAK1 group.
The complex of NCK2 + PAK1 group activates RAC1/RAC2/RAC3.
SRGAP2/SRGAP3/SRGAP1 inhibits CDC42.
ROBO2 activates SRGAP2/SRGAP3/SRGAP1 and the complex of NCK2 + PAK1 group.
SLIT2 activates ROBO2 and ROBO1.
ROBO3 inhibits ROBO1.
ABL1 activates ENAH, ROBO2 and ROBO1 by phosphorylation.
PAK1 group binds NCK2.
SEMA3B group (SEMA3B, SEMA3F, SEMA3C, SEMA3E, SEMA3A, SEMA3D, SEMA3G) activates NRP1.
L1CAM activates NRP1.
FES activates PLXNA4 group (PLXNA4, PLXNA3, PLXNA2, PLXNA1) and DPYSL2 by phosphorylation.
PLXNA4 group activates RAC1/RAC2/RAC3.
PLXNA4 group binds RND1 and NRP1.
PAK1 group activates LIMK1/LIMK2 by phosphorylation.
LIMK1/LIMK2 inhibits CFL2/CFL1/104653222 [CFL] by phosphorylation.
RND1 inhibits RHOA/RHOC/104650592 [RHOA].
FYN activates PLXNA4 group and CDK5 by phosphorylation.
CDK5 activates DPYSL2 by phosphorylation.
RHOD inhibits RND1.
RHOD binds PLXNA4 group.
GSK3B activates DPYSL2 by phosphorylation.
SEMA4D group (SEMA4D, SEMA4C, SEMA4F, SEMA4B, SEMA4A, 101036911 [SEMA4]) activates PLXNB3/PLXNB2/PLXNB1.
PLXNB3/PLXNB2/PLXNB1 inhibits RAC1/RAC2/RAC3 and RRAS.
PLXNB3/PLXNB2/PLXNB1 binds MET, RND1 and ARHGEF12.
RRAS activates RHOA/RHOC/104650592 [RHOA].
RHOA/RHOC/104650592 [RHOA] indirectly activates RAF1.
ARHGEF12 activates RHOA/RHOC/104650592 [RHOA].
RND1 activates RHOA/RHOC/104650592 [RHOA].
SEMA7A activates PLXNC1 and ITGB1.
ITGB1 indirectly activates PTK2.
PTK2 indirectly activates MAPK3/MAPK1.
SHH activates PTCH1 and BOC.
PTCH1 activates SMO.
SMO activates PRKCA.
SMO indirectly activates Calcium cation.
Calcium cation activates PRKCA.
PRKCA activates ILK by phosphorylation.
BOC activates SMO.
SMO indirectly activates FYN/SRC by phosphorylation.
WNT5B/WNT5A activates FZD3 and RYK.
RYK indirectly activates Calcium cation.
Calcium cation activates CAMK2G group (CAMK2G, CAMK2D, CAMK2A, CAMK2B, 101041781 [CAMK2]).
FZD3 indirectly activates Calcium cation.
WNT4 activates FZD3.
FZD3 indirectly activates PIK3CB group (PIK3CB, PIK3CA, PIK3CD, PIK3R1, PIK3R2, PIK3R3).
PIK3CB group indirectly activates PDPK1.
PDPK1 indirectly activates the complex of PRKCZ + PARD6A/PARD6B/PARD6G + PARD3.
The complex of PRKCZ + PARD6A/PARD6B/PARD6G + PARD3 inhibits GSK3B by phosphorylation.
The complex of BMP7 + GDF7 activates the complex of BMPR1B + BMPR2.
The complex of BMPR1B + BMPR2 activates LIMK1.
LIMK1 inhibits CFL2/CFL1/104653222 [CFL] by phosphorylation.
TRPC1 group (TRPC1, TRPC3, TRPC4, TRPC5, TRPC6) activates BMPR2.
PPP3CB group activates SSH2/SSH1/SSH3.
SSH2/SSH1/SSH3 activates CFL2/CFL1/104653222 [CFL] by dephosphorylation.
PARD3 binds the complex of PRKCZ + PARD6A/PARD6B/PARD6G.

Genes:
WNT4 (101050255): protein Wnt-4 [K00408]
WNT5B (101038250): protein Wnt-5b isoform X1 [K00444]
WNT5A (101040063): protein Wnt-5a isoform X2 [K00444]
PIK3CB (101027982): phosphatidylinositol 4,5-bisphosphate 3-kinase catalytic subunit beta isoform isoform X1 [K00922; EC 2.7.1.153]
PIK3CA (101029768): phosphatidylinositol 4,5-bisphosphate 3-kinase catalytic subunit alpha isoform [K00922; EC 2.7.1.153]
PIK3CD (101052779): phosphatidylinositol 4,5-bisphosphate 3-kinase catalytic subunit delta isoform isoform X1 [K00922; EC 2.7.1.153]
PLCG1 (101046976): LOW QUALITY PROTEIN: 1-phosphatidylinositol 4,5-bisphosphate phosphodiesterase gamma-1 [K01116; EC 3.1.4.11]
CDK5 (101037170): cyclin-dependent-like kinase 5 [K02090; EC 2.7.11.22]
FZD3 (101037304): frizzled-3 [K02329]
PIK3R1 (101032496): phosphatidylinositol 3-kinase regulatory subunit alpha isoform X1 [K02649]
PIK3R2 (101033359): phosphatidylinositol 3-kinase regulatory subunit beta [K02649]
PIK3R3 (101050592): phosphatidylinositol 3-kinase regulatory subunit gamma isoform X1 [K02649]
PRKCA (101046010): protein kinase C alpha type isoform X1 [K02677; EC 2.7.11.13]
HRAS (101047663): GTPase HRas isoform X2 [K02833]
GSK3B (101051107): glycogen synthase kinase-3 beta isoform X2 [K03083; EC 2.7.11.26]
CXCR4 (101042221): C-X-C chemokine receptor type 4 [K04189]
PARD3 (101039526): partitioning defective 3 homolog isoform X1 [K04237]
PPP3CB (101032266): serine/threonine-protein phosphatase 2B catalytic subunit beta isoform isoform X1 [K04348; EC 3.1.3.16]
PPP3CA (101035788): serine/threonine-protein phosphatase 2B catalytic subunit alpha isoform isoform X1 [K04348; EC 3.1.3.16]
PPP3CC (101045514): serine/threonine-protein phosphatase 2B catalytic subunit gamma isoform isoform X4 [K04348; EC 3.1.3.16]
RASA1 (101032122): ras GTPase-activating protein 1 [K04352]
RAF1 (101054052): RAF proto-oncogene serine/threonine-protein kinase isoform X2 [K04366; EC 2.7.11.1]
MAPK3 (101038546): mitogen-activated protein kinase 3 [K04371; EC 2.7.11.24]
MAPK1 (101043202): mitogen-activated protein kinase 1 [K04371; EC 2.7.11.24]
RAC1 (101042808): ras-related C3 botulinum toxin substrate 1 [K04392]
CDC42 (101050895): cell division control protein 42 homolog isoform X1 [K04393]
PAK1 (101042666): serine/threonine-protein kinase PAK 1 isoform X1 [K04409; EC 2.7.11.1]
PAK2 (101035351): serine/threonine-protein kinase PAK 2 [K04410; EC 2.7.11.1]
RHOA (101052068): transforming protein RhoA [K04513]
104650592: ras-like GTP-binding protein O-RHO [K04513]
RHOC (104652261): rho-related GTP-binding protein RhoC [K04513]
101028677: LOW QUALITY PROTEIN: rho-associated protein kinase 1-like [K04514; EC 2.7.11.39]
ROCK1 (101051787): rho-associated protein kinase 1 isoform X1 [K04514; EC 2.7.11.39]
CAMK2G (101031635): calcium/calmodulin-dependent protein kinase type II subunit gamma [K04515; EC 2.7.11.17]
CAMK2D (101038342): calcium/calmodulin-dependent protein kinase type II subunit delta isoform X10 [K04515; EC 2.7.11.17]
CAMK2A (101041452): calcium/calmodulin-dependent protein kinase type II subunit alpha isoform X1 [K04515; EC 2.7.11.17]
101041781: LOW QUALITY PROTEIN: calcium/calmodulin-dependent protein kinase type II delta chain-like [K04515; EC 2.7.11.17]
CAMK2B (101052251): calcium/calmodulin-dependent protein kinase type II subunit beta [K04515; EC 2.7.11.17]
GNAI3 (101032105): guanine nucleotide-binding protein G(k) subunit alpha [K04630]
GNAI2 (101041681): guanine nucleotide-binding protein G(i) subunit alpha-2 isoform X1 [K04630]
GNAI1 (101042629): guanine nucleotide-binding protein G(i) subunit alpha-1 [K04630]
BMPR2 (101047869): bone morphogenetic protein receptor type-2 [K04671; EC 2.7.11.30]
TRPC1 (101042663): short transient receptor potential channel 1 isoform X2 [K04964]
TRPC3 (101054208): short transient receptor potential channel 3 isoform X1 [K04966]
TRPC4 (101033814): short transient receptor potential channel 4 isoform X2 [K04967]
TRPC5 (101054206): short transient receptor potential channel 5 [K04968]
TRPC6 (101029846): short transient receptor potential channel 6 [K04969]
MET (101038696): hepatocyte growth factor receptor isoform X2 [K05099; EC 2.7.10.1]
EPHA1 (101038962): ephrin type-A receptor 1 [K05102; EC 2.7.10.1]
EPHA2 (101043888): ephrin type-A receptor 2 [K05103; EC 2.7.10.1]
EPHA4 (101043626): ephrin type-A receptor 4 isoform X1 [K05105; EC 2.7.10.1]
EPHA5 (101050122): ephrin type-A receptor 5 isoform X2 [K05106; EC 2.7.10.1]
EPHA6 (101045360): ephrin type-A receptor 6 [K05107; EC 2.7.10.1]
EPHA7 (101043603): ephrin type-A receptor 7 isoform X1 [K05108; EC 2.7.10.1]
EPHA8 (101035295): ephrin type-A receptor 8 [K05109; EC 2.7.10.1]
EPHB1 (101044081): ephrin type-B receptor 1 [K05110; EC 2.7.10.1]
EPHB2 (101047173): ephrin type-B receptor 2 [K05111; EC 2.7.10.1]
EPHB3 (101042156): ephrin type-B receptor 3 [K05112; EC 2.7.10.1]
EPHB4 (101049187): ephrin type-B receptor 4 [K05113; EC 2.7.10.1]
EPHB6 (101037715): ephrin type-B receptor 6 [K05114; EC 2.7.10.1]
RYK (101042800): tyrosine-protein kinase RYK [K05128; EC 2.7.10.1]
EFNA5 (101030990): ephrin-A5 isoform X1 [K05462]
EFNA2 (101034000): ephrin-A2 [K05462]
EFNA3 (101036352): ephrin-A3 [K05462]
EFNA1 (101036676): ephrin-A1 [K05462]
EFNA4 (104652862): ephrin-A4 isoform X1 [K05462]
EFNB1 (101033574): ephrin-B1 [K05463]
EFNB2 (101040248): ephrin-B2 [K05463]
EFNB3 (101044726): ephrin-B3 [K05463]
FYN (101051746): tyrosine-protein kinase Fyn isoform X1 [K05703; EC 2.7.10.2]
SRC (101051959): proto-oncogene tyrosine-protein kinase Src isoform X1 [K05704; EC 2.7.10.2]
ITGB1 (101040620): integrin beta-1 isoform X1 [K05719]
PTK2 (101052217): focal adhesion kinase 1 [K05725; EC 2.7.10.2]
PAK3 (101030350): serine/threonine-protein kinase PAK 3 isoform X1 [K05733; EC 2.7.11.1]
PAK4 (101030928): serine/threonine-protein kinase PAK 4 [K05734; EC 2.7.11.1]
PAK6 (101053141): serine/threonine-protein kinase PAK 6 isoform X1 [K05735; EC 2.7.11.1]
PAK7 (101045496): serine/threonine-protein kinase PAK 7 [K05736; EC 2.7.11.1]
LIMK1 (101027894): LOW QUALITY PROTEIN: LIM domain kinase 1 [K05743; EC 2.7.11.1]
LIMK2 (101031302): LIM domain kinase 2 isoform X1 [K05744; EC 2.7.11.1]
ENAH (101030214): enabled [K05746]
CFL2 (101053279): cofilin-2 isoform X1 [K05765]
CFL1 (104652856): cofilin-1 isoform X1 [K05765]
104653222: LOW QUALITY PROTEIN: cofilin-1-like [K05765]
SSH2 (101031376): protein phosphatase Slingshot homolog 2 isoform X3 [K05766; EC 3.1.3.16, 3.1.3.48]
SSH1 (101033700): protein phosphatase Slingshot homolog 1 isoform X1 [K05766; EC 3.1.3.16, 3.1.3.48]
SSH3 (101035656): protein phosphatase Slingshot homolog 3 isoform X2 [K05766; EC 3.1.3.16, 3.1.3.48]
PLCG2 (101030999): 1-phosphatidylinositol 4,5-bisphosphate phosphodiesterase gamma-2 [K05859; EC 3.1.4.11]
PARD6A (101031506): partitioning defective 6 homolog alpha isoform X2 [K06093]
PARD6B (101035488): partitioning defective 6 homolog beta [K06093]
PARD6G (101043414): partitioning defective 6 homolog gamma [K06093]
PTCH1 (101048276): protein patched homolog 1 [K06225]
SMO (101028873): smoothened homolog [K06226]
PPP3R2 (101039659): calcineurin subunit B type 2 [K06268]
PPP3R1 (104650539): calcineurin subunit B type 1 [K06268]
ILK (101029493): integrin-linked protein kinase isoform X1 [K06272; EC 2.7.11.1]
PDPK1 (101032521): 3-phosphoinositide-dependent protein kinase 1 [K06276; EC 2.7.11.1]
SEMA4D (101029720): semaphorin-4D [K06521]
SEMA4C (101034920): semaphorin-4C [K06521]
101036911: semaphorin-4G isoform X1 [K06521]
SEMA4F (101045740): semaphorin-4F isoform X1 [K06521]
SEMA4B (101051010): semaphorin-4B [K06521]
SEMA4A (101052522): semaphorin-4A isoform X2 [K06521]
SEMA7A (101040237): semaphorin-7A [K06529]
L1CAM (101034097): neural cell adhesion molecule L1 isoform X2 [K06550]
PLXNC1 (101043765): plexin-C1 [K06572]
ABL1 (101046557): tyrosine-protein kinase ABL1 isoform X1 [K06619; EC 2.7.10.2]
NRP1 (101039855): neuropilin-1 isoform X1 [K06724]
ROBO1 (101046518): roundabout, axon guidance receptor 1 [K06753]
ROBO2 (101045903): roundabout homolog 2 isoform X7 [K06754]
ROBO3 (101049023): roundabout, axon guidance receptor 3 [K06755]
DCC (101030507): netrin receptor DCC [K06765]
NEO1 (101041221): neogenin [K06766]
PLXNA4 (101034358): plexin A [K06820]
PLXNA3 (101042262): plexin A [K06820]
PLXNA2 (101042798): plexin A [K06820]
PLXNA1 (101048841): plexin A [K06820]
PLXNB3 (101031663): plexin B [K06821]
PLXNB2 (101040268): plexin B [K06821]
PLXNB1 (101040863): plexin B [K06821]
SLIT1 (101030686): slit homolog 1 protein [K06838]
SLIT2 (101042367): slit homolog 2 protein isoform X4 [K06839]
SEMA3B (101041464): semaphorin 3 [K06840]
SEMA3F (101042717): semaphorin 3 [K06840]
SEMA3C (101044556): semaphorin 3 [K06840]
SEMA3E (101045823): semaphorin 3 [K06840]
SEMA3A (101046678): semaphorin 3 [K06840]
SEMA3D (101047828): semaphorin 3 [K06840]
SEMA3G (101051312): semaphorin 3 [K06840]
SEMA5A (101041356): semaphorin 5 [K06841]
SEMA5B (101048824): semaphorin 5 [K06841]
SEMA6D (101037383): semaphorin 6 [K06842]
SEMA6C (101037467): semaphorin 6 [K06842]
SEMA6B (101040189): semaphorin 6 [K06842]
SEMA6A (101040502): semaphorin 6 [K06842]
NTN1 (101034112): netrin-1 [K06843]
NTN3 (101033155): netrin 3 [K06844]
NTN4 (101047259): netrin 4 [K06845]
SLIT3 (101052064): slit homolog 3 protein isoform X1 [K06850]
PTPN11 (101031381): tyrosine-protein phosphatase non-receptor type 11 [K07293; EC 3.1.3.48]
101033019: LOW QUALITY PROTEIN: tyrosine-protein phosphatase non-receptor type 11-like [K07293; EC 3.1.3.48]
NCK1 (101048338): NCK adaptor protein 1 [K07365]
101051752: NCK adaptor protein 1 [K07365]
ABLIM2 (101030976): actin-binding LIM protein [K07520]
ABLIM3 (101035809): actin-binding LIM protein [K07520]
ABLIM1 (101050818): actin-binding LIM protein [K07520]
101029283: netrin receptor unc-5 [K07521]
UNC5A (101031398): netrin receptor unc-5 [K07521]
UNC5B (101041650): netrin receptor unc-5 [K07521]
UNC5C (101046423): netrin receptor unc-5 [K07521]
UNC5D (101053156): netrin receptor unc-5 [K07521]
NTNG1 (101046537): netrin-G1 [K07522]
LRRC4C (101034980): netrin-G1 ligand [K07523]
RGS3 (101052321): regulator of G-protein signalling 3 [K07524]
NGEF (101051314): neuronal guanine nucleotide exchange factor [K07525]
SRGAP2 (101028623): SLIT-ROBO Rho GTPase activating protein [K07526]
SRGAP3 (101047462): SLIT-ROBO Rho GTPase activating protein [K07526]
SRGAP1 (101052335): SLIT-ROBO Rho GTPase activating protein [K07526]
FES (101031110): tyrosine-protein kinase Fes/Fps isoform X2 [K07527; EC 2.7.10.2]
DPYSL2 (101028756): dihydropyrimidinase-related protein 2 [K07528]
RHOD (101049742): Ras homolog gene family, member D [K07530]
RND1 (101041167): Rho family GTPase 1 [K07531]
ARHGEF12 (101040423): rho guanine nucleotide exchange factor 12 isoform X1 [K07532]
KRAS (101047035): GTPase KRas isoform X1 [K07827]
NRAS (101036877): GTPase NRas [K07828]
RRAS (101032806): ras-related protein R-Ras [K07829]
RAC2 (101029481): ras-related C3 botulinum toxin substrate 2 [K07860]
RAC3 (101046124): ras-related C3 botulinum toxin substrate 3 [K07861]
CXCL12 (101050663): stromal cell-derived factor 1 isoform X3 [K10031]
SHH (101034605): sonic hedgehog protein [K11988]
MYL9 (101037608): myosin regulatory light polypeptide 9 [K12755]
101040386: myosin regulatory light polypeptide 9-like isoform X1 [K12755]
101029210: myosin regulatory light polypeptide 9-like isoform X1 [K12757]
101033130: myosin regulatory light polypeptide 9 isoform X2 [K12757]
101049446: uncharacterized protein LOC101049446 [K12757]
101053931: myosin regulatory light polypeptide 9-like isoform X1 [K12757]
BMPR1B (101046738): bone morphogenetic protein receptor type-1B [K13578; EC 2.7.11.30]
LRRC4 (101049101): netrin-G2 ligand [K16351]
NTNG2 (101029816): netrin-G2 [K16359]
BMP7 (101034021): bone morphogenetic protein 7 [K16621]
NFATC2 (101049490): nuclear factor of activated T-cells, cytoplasmic 2 isoform X1 [K17332]
NFATC3 (101040060): nuclear factor of activated T-cells, cytoplasmic 3 isoform X1 [K17333]
NFATC4 (101043069): nuclear factor of activated T-cells, cytoplasmic 4 isoform X1 [K17334]
ROCK2 (101039371): rho-associated protein kinase 2 [K17388; EC 2.7.11.39]
PRKCZ (101039978): protein kinase C zeta type isoform X4 [K18952; EC 2.7.11.13]
NCK2 (101049638): NCK adaptor protein 2 [K19862]
GDF7 (101051630): growth/differentiation factor 7 [K20013]
BOC (101043789): brother of CDO [K20020]
RGMA (101046252): repulsive guidance molecule A [K23096]
